Glyoxylate cycle in Marinomonas aquimarina

Class: Carbohydrate metabolism. Proteins placed by automatic annotation (unreviewed entries).

Sub-pathway: (S)-malate from isocitrate
Step 2 of 2: malate synthase (EC 2.3.3.9). Genes: glcB (MAQ5080_00711, A0A1A8T4Z5)
  glyoxylate + acetyl-CoA + H2O = (S)-malate + CoA + H(+) [RHEA:18181]
